Organism: Paraconexibacter antarcticus 02-257, genome GCF_024220175.1 (Actinomycetota); 10 of 11 orthologous groups of one pathway present.

- IlvA, Threonine deaminase (COG1171; EC 4.3.1.19): NBH00_RS10385 (WP_254573265.1, 407 aa)
- IlvB, Acetolactate synthase large subunit (COG0028; EC 2.2.1.6): NBH00_RS03430 (WP_254571956.1, 550 aa), NBH00_RS03830 (WP_254572027.1, 594 aa), NBH00_RS08850 (WP_254572971.1, 574 aa), NBH00_RS16470 (WP_254569682.1, 560 aa)
- IlvH, Acetolactate synthase small subunit (COG0440; EC 2.2.1.6): NBH00_RS16465 (WP_254569681.1, 185 aa)
- IlvC, Ketol-acid reductoisomerase (COG0059; EC 1.1.1.86): NBH00_RS16390 (WP_254569666.1, 333 aa)
- IlvD, Dihydroxyacid dehydratase (COG0129; EC 4.2.1.9): NBH00_RS17125 (WP_254569810.1, 561 aa)
- LeuA, Isopropylmalate synthase (COG0119; EC 2.3.3.13): NBH00_RS04120 (WP_254572084.1, 311 aa), NBH00_RS07380 (WP_254572701.1, 310 aa), NBH00_RS16310 (WP_254569652.1, 550 aa), NBH00_RS16355 (WP_254569659.1, 542 aa), NBH00_RS20100 (WP_254570359.1, 344 aa)
- LeuC, 3-isopropylmalate dehydratase large subunit (COG0065; EC 4.2.1.33): NBH00_RS16335 (WP_254569657.1, 450 aa)
- LeuD, 3-isopropylmalate dehydratase small subunit (COG0066; EC 4.2.1.33): NBH00_RS16330 (WP_254569656.1, 186 aa)
- IlvE, Branched-chain amino acid aminotransferase (COG0115; EC 2.6.1.42): NBH00_RS03280 (WP_254571926.1, 280 aa), NBH00_RS16315 (WP_254569653.1, 322 aa), NBH00_RS24925 (WP_254571266.1, 261 aa)
- AspB, Alanine aminotransferase (COG0436; EC 2.6.1.2): NBH00_RS15680 (WP_254569532.1, 384 aa), NBH00_RS24405 (WP_254571168.1, 383 aa)
Not found in this genome: TyrB (COG1448)

Pathway or system: Isoleucine, leucine, valine biosynthesis.
